RNA processing > spliceosome-mediated pre-mRNA splicing > Exon Junction Complex (EJC) > core components > component *(Y14)
Solanum tuberosum, MapMan bin assignment (Mercator4 v7, UniTato)

Identifier: 15.1.8.1.3
Parent bin: RNA processing > spliceosome-mediated pre-mRNA splicing > Exon Junction Complex (EJC) > core components

Genes assigned to this bin (2):
- Soltu.DM.11G010210
- Soltu.DM.06G019990
